AGORA2 Acinetobacter lwoffii SH145: Vitamin B12 metabolism
Organism: Acinetobacter lwoffii SH145
12 reactions and 5 genes.

1. Cobinamide adenyltransferase, EC 2.5.1.17
   ATP + Cobinamide + proton <-> Adenosyl cobinamide + triphosphate(5-)  (cytosol)

2. Adenosyl cobinamide kinase, EC 2.7.1.156
   Adenosyl cobinamide + ATP -> Adenosyl cobinamide phosphate + ADP + proton  (cytosol)

3. Adenosyl cobinamide phosphate guanyltransferase, EC 2.7.1.156
   Adenosyl cobinamide phosphate + GTP + proton -> Adenosine-GDP-cobinamide + Diphosphate  (cytosol)

4. Adenosylcobalamin 5-phosphate synthase, EC 3.1.3.73
   Adenosine-GDP-cobinamide + N1-(alpha-D-ribosyl)-5,6-dimethylbenzimidazole -> Adenosylcobalamin + GMP + proton  (cytosol)

5. Oxygen Independent coproporphyrinogen-III oxidase, EC 1.3.99.22
   2 S-Adenosyl-L-methionine + Coproporphyrinogen III -> 2 Carbon dioxide + 2 5-Deoxyadenosine + 2 L-methionine + Protoporphyrinogen IX  (cytosol)
   Genes: HMPREF0017_RS12740

6. protoporphyrinogen oxidase (anaerobic), EC 1.3.3.4
   3 Fumarate + Protoporphyrinogen IX -> Protoporphyrin + 3 Succinate  (cytosol)

7. cob(I)yrinic acid a,c-diamide adenosyltransferase, EC 2.5.1.17
   ATP + Cob(I)yrinate a,c diamide + proton -> Adenosyl cobyrinate diamide + triphosphate(5-)  (cytosol)
   Genes: 575588.3.206_31.peg

8. alpha-ribazole 5-phosphate phosphatase, EC 3.1.3.-
   N1-(5-Phospho-alpha-D-ribosyl)-5,6-dimethylbenzimidazole + Water -> hydrogenphosphate + N1-(alpha-D-ribosyl)-5,6-dimethylbenzimidazole  (cytosol)

9. S adenosyl L methionine uroporphyrinogen III C methyltransferase
   S-Adenosyl-L-methionine + Uroporphyrinogen III <-> S-Adenosyl-L-homocysteine + proton + Precorrin 1  (cytosol)
   Genes: HMPREF0017_RS09365

10. S adenosyl L methionine precorrin 1 C methyltransferase
   S-Adenosyl-L-methionine + Precorrin 1 <-> S-Adenosyl-L-homocysteine + dihydrosirohydrochlorin  (cytosol)
   Genes: HMPREF0017_RS09365

11. sirohydrochlorin dehydrogenase (NAD), EC 1.3.1.76, 2.1.1.107
   dihydrosirohydrochlorin + Nicotinamide adenine dinucleotide -> proton + Nicotinamide adenine dinucleotide - reduced + sirohydrochlorin  (cytosol)
   Genes: 575588.3.1810_1_2.peg or 575588.3.1810_1_2.peg

12. sirohydrochlorin ferrochelatase, EC 2.1.1.107, 1.3.1.76, 4.99.1.4
   Fe2+ + sirohydrochlorin -> 3 proton + Siroheme  (cytosol)
   Genes: cysG [WP_004280635.1] or HMPREF0017_RS09365

Genes: HMPREF0017_RS12740, 575588.3.206_31.peg, HMPREF0017_RS09365, 575588.3.1810_1_2.peg, cysG